Ether lipid biosynthesis in Piaya cayana

Class: Glycerolipid metabolism. Proteins placed by automatic annotation (unreviewed entries).

Member: alkylglycerone-phosphate synthase (EC 2.5.1.26). Genes: Agps_1 (PIACAY_R08781, A0A850X655), Agps_2 (PIACAY_R08782, A0A850X8P0), Agps_0 (PIACAY_R08779, A0A850X997)
  a long chain fatty alcohol + a 1-acylglycerone 3-phosphate = a 1-O-alkylglycerone 3-phosphate + a long-chain fatty acid + H(+) [RHEA:36171]
